Organism: Oryza brachyantha. Proteins placed by automatic annotation (unreviewed entries).

Sub-pathway: IMP from AMP
Step 1 of 1: AMP deaminase (EC 3.5.4.6). Genes: LOC102701561 (J3MPF1)
  AMP + H2O + H(+) = IMP + NH4(+) [RHEA:14777]

Not placed at a step:
Other members. Genes: OB05G20990 (J3M675)

Pathway: IMP biosynthesis via salvage pathway (purine metabolism) in Oryza brachyantha.
